Organism: Sphingomonas endophytica. Proteins placed by automatic annotation (unreviewed entries).

Member: thymidylate synthase (EC 2.1.1.45). Genes: thyA (NS334_15150, A0A147HW99)
  dUMP + (6R)-5,10-methylene-5,6,7,8-tetrahydrofolate = 7,8-dihydrofolate + dTMP [RHEA:12104]

Pathway: dTTP biosynthesis (pyrimidine metabolism) in Sphingomonas endophytica.
